A KEGG organism pathway
Organism: Pichia kudriavzevii (Eukaryotes > Fungi > Ascomycetes > Pichiomycetes)
Genes are placed on KEGG's reference pathway by orthology. The organism may not use every step.

Reaction sequence 1
(1) beta-D-Glucose 6-phosphate => D-Glucono-1,5-lactone 6-phosphate. beta-D-Glucose 6-phosphate + NADP+ <=> D-Glucono-1,5-lactone 6-phosphate + NADPH + H+ (R02736, EC 1.1.1.363, 1.1.1.49). Catalysed by glucose-6-phosphate 1-dehydrogenase: C5L36_0A11100. Alternatively: beta-D-Glucose 6-phosphate + NAD+ <=> D-Glucono-1,5-lactone 6-phosphate + NADH + H+ (R10907, EC 1.1.1.363). Catalysed by glucose-6-phosphate 1-dehydrogenase: C5L36_0A11100.
(2) D-Glucono-1,5-lactone 6-phosphate => 6-Phospho-D-gluconate. D-Glucono-1,5-lactone 6-phosphate + H2O <=> 6-Phospho-D-gluconate (R02035, EC 3.1.1.31). Catalysed by 6-phosphogluconolactonase: C5L36_0E01380, C5L36_0D02570.
(3) 6-Phospho-D-gluconate => D-Ribulose 5-phosphate. 6-Phospho-D-gluconate + NADP+ <=> D-Ribulose 5-phosphate + CO2 + NADPH + H+ (R01528, EC 1.1.1.44). Catalysed by 6-phosphogluconate dehydrogenase: C5L36_0C07630. Alternatively: 6-Phospho-D-gluconate + NAD+ <=> D-Ribulose 5-phosphate + CO2 + NADH + H+ (R10221, EC 1.1.1.343). Catalysed by 6-phosphogluconate dehydrogenase: C5L36_0C07630.
(4) D-Ribulose 5-phosphate <=> D-Xylulose 5-phosphate (R01529, EC 5.1.3.1). Catalysed by ribulose-phosphate 3-epimerase: C5L36_0E02120.
(5) From the product of step 3: D-Ribulose 5-phosphate <=> D-Ribose 5-phosphate. D-Ribose 5-phosphate <=> D-Ribulose 5-phosphate (R01056, EC 5.3.1.6). Catalysed by ribose 5-phosphate isomerase A: C5L36_0C03650.
(6) D-Ribose 5-phosphate + D-Xylulose 5-phosphate <=> Sedoheptulose 7-phosphate + D-Glyceraldehyde 3-phosphate. Sedoheptulose 7-phosphate + D-Glyceraldehyde 3-phosphate <=> D-Ribose 5-phosphate + D-Xylulose 5-phosphate (R01641, EC 2.2.1.1). Catalysed by transketolase: C5L36_0C01550.
(7) Sedoheptulose 7-phosphate + D-Glyceraldehyde 3-phosphate <=> D-Erythrose 4-phosphate + D-Fructose 6-phosphate (R08575, EC 2.2.1.2). Catalysed by transaldolase: C5L36_0B01030.
(8) D-Erythrose 4-phosphate + D-Xylulose 5-phosphate <=> D-Fructose 6-phosphate + D-Glyceraldehyde 3-phosphate. D-Fructose 6-phosphate + D-Glyceraldehyde 3-phosphate <=> D-Erythrose 4-phosphate + D-Xylulose 5-phosphate (R01067, EC 2.2.1.1). Catalysed by transketolase: C5L36_0C01550.
(9) D-Fructose 6-phosphate <=> alpha-D-Glucose 6-phosphate. alpha-D-Glucose 6-phosphate <=> D-Fructose 6-phosphate (R13199, EC 5.3.1.9). Catalysed by glucose-6-phosphate isomerase: C5L36_0B12160.
(10) alpha-D-Glucose 6-phosphate <=> beta-D-Glucose 6-phosphate (R02739, EC 5.3.1.9). Catalysed by glucose-6-phosphate isomerase: C5L36_0B12160.

Reaction sequence 2 (genes listed for only part of it)
(1) D-Ribulose 5-phosphate + Formaldehyde <=> D-arabino-Hex-3-ulose 6-phosphate. Reaction R05338. No gene is listed for this step.
(2) D-arabino-Hex-3-ulose 6-phosphate <=> D-Fructose 6-phosphate. Reaction R05339. No gene is listed for this step.
(3) D-Fructose 6-phosphate => D-Fructose 1,6-bisphosphate. ATP + D-Fructose 6-phosphate <=> ADP + D-Fructose 1,6-bisphosphate (R00756, EC 2.7.1.11). Catalysed by 6-phosphofructokinase 1: C5L36_0E01970, C5L36_0A07390.
(4) D-Fructose 1,6-bisphosphate <=> D-Glyceraldehyde 3-phosphate. D-Fructose 1,6-bisphosphate <=> Glycerone phosphate + D-Glyceraldehyde 3-phosphate (R01068, EC 4.1.2.13). Catalysed by fructose-bisphosphate aldolase, class II: C5L36_0C08600.

Further reactions
D-Ribose 5-phosphate <=> 5-Phospho-alpha-D-ribose 1-diphosphate. ATP + D-Ribose 5-phosphate <=> AMP + 5-Phospho-alpha-D-ribose 1-diphosphate (R01049, EC 2.7.6.1). Catalysed by ribose-phosphate pyrophosphokinase: C5L36_0C08160, C5L36_0D03890, C5L36_0A11150, C5L36_0A04020.
D-Fructose 1,6-bisphosphate => D-Fructose 6-phosphate. D-Fructose 1,6-bisphosphate + H2O <=> D-Fructose 6-phosphate + Orthophosphate (R00762, EC 3.1.3.11). Catalysed by fructose-1,6-bisphosphatase I: C5L36_0C05620.
alpha-D-Glucose 6-phosphate <=> beta-D-Fructose 6-phosphate (R02740, EC 5.3.1.9). Catalysed by glucose-6-phosphate isomerase: C5L36_0B12160.
D-Gluconic acid => 6-Phospho-D-gluconate. ATP + D-Gluconic acid <=> ADP + 6-Phospho-D-gluconate (R01737, EC 2.7.1.12). Catalysed by gluconokinase: C5L36_0B09560.
D-Ribose <=> D-Ribose 5-phosphate. ATP + D-Ribose <=> ADP + D-Ribose 5-phosphate (R01051, EC 2.7.1.15). Catalysed by ribokinase: C5L36_0C01520.
alpha-D-Ribose 1-phosphate <=> D-Ribose 5-phosphate (R01057, EC 5.4.2.2). Catalysed by phosphoglucomutase: C5L36_0B06500, C5L36_0C01880.
Deoxyribose <=> 2-Deoxy-D-ribose 5-phosphate. 2-Deoxy-D-ribose 5-phosphate + ADP <=> Deoxyribose + ATP (R02750, EC 2.7.1.15). Catalysed by ribokinase: C5L36_0C01520.

Name of this pathway: Pentose phosphate pathway - Pichia kudriavzevii
KEGG pathway pkz00030
Class: Metabolism > Carbohydrate metabolism

The pentose phosphate pathway is a process of glucose turnover that produces NADPH as reducing equivalents and pentoses as essential parts of nucleotides. There are two different phases in the pathway. One is irreversible oxidative phase in which glucose-6P is converted to ribulose-5P by oxidative decarboxylation, and NADPH is generated. The other is reversible non-oxidative phase in which phosphorylated sugars are interconverted to generate xylulose-5P, ribulose-5P, and ribose-5P. Phosphoribosyl pyrophosphate (PRPP) formed from ribose-5P is an activated compound used in the biosynthesis of histidine and purine/pyrimidine nucleotides. This pathway map also shows the Entner-Doudoroff pathway where 6-P-gluconate is dehydrated and then cleaved into pyruvate and glyceraldehyde-3P.

Modules complete in this genome
Pentose phosphate pathway (Pentose phosphate cycle) (M00004)
PRPP biosynthesis, ribose-5P => PRPP (M00005)
Pentose phosphate pathway, oxidative phase, glucose-6P => ribulose-5P (M00006)
Pentose phosphate pathway, non-oxidative phase, fructose-6P => ribose-5P (M00007)
